LPS lipid A biosynthesis in Oceanisphaera psychrotolerans

Class: Bacterial outer membrane biogenesis. Proteins placed by automatic annotation (unreviewed entries).

Member: UDP-N-acetylglucosamine diphosphorylase (EC 2.7.7.23); glucosamine-1-phosphate N-acetyltransferase (EC 2.3.1.157). Genes: glmU (BFR47_09400, A0A1J4QGF6)
  N-acetyl-alpha-D-glucosamine 1-phosphate + UTP + H(+) = UDP-N-acetyl-alpha-D-glucosamine + diphosphate [RHEA:13509]
  alpha-D-glucosamine 1-phosphate + acetyl-CoA = N-acetyl-alpha-D-glucosamine 1-phosphate + CoA + H(+) [RHEA:13725]
Member: UDP-3-O-(3-hydroxymyristoyl)glucosamine N-acyltransferase (EC 2.3.1.191). Genes: lpxD (BFR47_03900, A0A1J4QBH0)
  a UDP-3-O-[(3R)-3-hydroxyacyl]-alpha-D-glucosamine + a (3R)-hydroxyacyl-[ACP] = a UDP-2-N,3-O-bis[(3R)-3-hydroxyacyl]-alpha-D-glucosamine + holo-[ACP] + H(+) [RHEA:53836]
Member: lipid-A-disaccharide synthase (EC 2.4.1.182). Genes: lpxB (BFR47_03885, A0A1J4QCD6)
  a lipid X + a UDP-2-N,3-O-bis[(3R)-3-hydroxyacyl]-alpha-D-glucosamine = a lipid A disaccharide + UDP + H(+) [RHEA:67828]
